SAXO1
Organism: Homo sapiens
Evidence: text mining, prediction, high-throughput screens or automatic expansion of pathway diagrams; not curated as such by hand
Identifier: Q8IYX7
Protein name: Stabilizer of axonemal microtubules 1

Text-mined or predicted regulation:
Transcription factors without a cited paper, each regulates transcription of SAXO1: CEBPA, FOS, FOXA1, GATA3, HNF4A, MITF, RUNX1, STAT1 [PAZAR, DoRothEA confidence D]; CTCF [HOCOMOCO, JASPAR, PAZAR, DoRothEA confidence C]; ELK1 [HOCOMOCO, ReMap, DoRothEA confidence C]